Bacterial chemotaxis - Methylobacterium brachiatum
KEGG pathway mbrc02030
Organism: Methylobacterium brachiatum (Prokaryotes > Bacteria > Alphaproteobacteria > Methylobacterium)
Genes are placed on KEGG's reference pathway by orthology. The organism may not use every step.
Only part of this genome's gene assignments is listed here.
Class: Cellular Processes > Cell motility

[Genes]
* EBB05_18585: chemotaxis protein CheR [K00575; EC 2.1.1.80]
* cheB (EBB05_09325): chemotaxis-specific protein-glutamate methyltransferase CheB [K03412; EC 3.1.1.61, 3.5.1.44]
* cheB (EBB05_19885): chemotaxis-specific protein-glutamate methyltransferase CheB [K03412; EC 3.1.1.61, 3.5.1.44]
